Pathway: C5-Branched dibasic acid metabolism - Candidatus Uabimicrobium amorphum
KEGG pathway uam00660
Organism: Candidatus Uabimicrobium amorphum (Prokaryotes > Bacteria > Planctomycetota > Uabimicrobium)
The steps and any description are KEGG's general ones. This genome's genes are matched to them by orthology.
Class: Metabolism > Carbohydrate metabolism

[Reactions]
Pyruvate => (S)-2-Acetolactate. (S)-2-Acetolactate + CO2 <=> 2 Pyruvate (R00226, EC 2.2.1.6). Catalysed by acetolactate synthase I/II/III large subunit: UABAM_00603, UABAM_04189.
Itaconate <=> Itaconyl-CoA. ATP + Itaconate + CoA <=> ADP + Orthophosphate + Itaconyl-CoA (R02404, EC 6.2.1.5). Catalysed by succinyl-CoA synthetase alpha subunit: UABAM_00286; succinyl-CoA synthetase beta subunit: UABAM_00287.
